Purine salvage in Corallococcus coralloides DSM 2259

Genome GCF_000255295.1 (Myxococcota); 5 of 5 orthologous groups present.

- DeoD, Purine-nucleoside phosphorylase (COG0813; EC 2.4.2.1): COCOR_RS28705 (WP_014398540.1, 237 aa)
- XapA, Purine nucleoside phosphorylase (COG0005; EC 2.4.2.1): COCOR_RS32390 (WP_014399270.1, 296 aa), COCOR_RS34955 (WP_014399784.1, 294 aa)
- Apt, Adenine/guanine phosphoribosyltransferases (COG0503; EC 2.4.2.7): COCOR_RS11035 (WP_014395046.1, 178 aa)
- HptA, Hypoxanthine-guanine phosphoribosyltransferase (COG0634; EC 2.4.2.8): COCOR_RS12055 (WP_014395248.1, 178 aa)
- Hpt1, Hypoxanthine phosphoribosyltransferase (COG2236; EC  2.4.2.8;EC 2.4.2.22): COCOR_RS05085 (WP_014393866.1, 231 aa)
